EMBL GEMs Gimesia maris DSM 8797: Tyrosine metabolism
Organism: Gimesia maris DSM 8797
3 reactions and 2 genes.
The model file names no subsystems; reactions are grouped by the subsystem or pathway that their identifiers have in BiGG, VMH, KEGG or MetaCyc, so a group may be only a fragment of its pathway.

reaction | equation | compartment | EC | gene rule | PMID
4 carboxy 2 hydroxymuconate 6 semialdehyde dehydrogenase | H2O + NAD+ + 2-Hydroxy-5-carboxymethylmuconate-Semialdehyde -> 2 H+ + NADH + 5-Carboxymethyl-2-hydroxymuconate | cytosol | 1.2.1.60 | - | -
2-hydroxyhepta-2,4-diene-1,7-dioate isomerase | 2-Hydroxyhepta-2-4-dienedioate <-> 2-Oxohept-3-ene-1,7-dioate | cytosol | - | GmarT_RS02490 [WP_002649149_1] | -
2-oxo-hept-3-ene-1,7-dioate hydratase | H2O + 2-Oxohept-3-ene-1,7-dioate -> 2,4-Dihydroxyhept-2-enedioate | cytosol | 4.2.1.- | GmarT_RS18280 [WP_002649690_1] | -